Organism: Spizaetus tyrannus. Proteins placed by automatic annotation (unreviewed entries).

Member: galactosylceramidase (EC 3.2.1.46); glucosylceramidase (EC 3.2.1.45). Genes: Gba_3 (SPITYR_R04932, A0A7L0CDX3), Gba_2 (SPITYR_R04931, A0A7L0CSF2)
  cholesteryl 3-beta-D-glucoside + H2O = cholesterol + D-glucose [RHEA:11956]
  a beta-D-galactosyl-(1<->1')-N-acylsphing-4-enine + H2O = D-galactose + an N-acylsphing-4-enine [RHEA:14297]
  a beta-D-galactosyl-(1<->1')-N-acylsphing-4-enine + cholesterol = cholesteryl 3-beta-D-galactoside + an N-acylsphing-4-enine [RHEA:70235]
  1-(beta-D-galactosyl)-N-dodecanoylsphing-4-enine + cholesterol = cholesteryl 3-beta-D-galactoside + N-dodecanoylsphing-4-enine [RHEA:70255]
  a beta-D-glucosyl-(1<->1')-N-acylsphing-4-enine + cholesterol = cholesteryl 3-beta-D-glucoside + an N-acylsphing-4-enine [RHEA:58264]
  a beta-D-glucosyl-(1<->1')-N-acylsphing-4-enine + H2O = an N-acylsphing-4-enine + D-glucose [RHEA:13269]
  beta-D-glucosyl-N-(9Z-octadecenoyl)-sphing-4E-enine + cholesterol = N-(9Z-octadecenoyl)-sphing-4-enine + cholesteryl 3-beta-D-glucoside [RHEA:58324]
  a beta-D-xylosyl-(1<->1')-N-acylsphing-4-enine + cholesterol = cholesteryl 3-beta-D-xyloside + an N-acylsphing-4-enine [RHEA:70239]
  beta-D-glucosyl-N-octanoylsphing-4E-enine + cholesterol = N-octanoylsphing-4-enine + cholesteryl 3-beta-D-glucoside [RHEA:70303]
  beta-D-glucosyl-(1<->1')-N-(15Z-tetracosenoyl)-sphing-4-enine + cholesterol = N-(15Z-tetracosenoyl)-sphing-4-enine + cholesteryl 3-beta-D-glucoside [RHEA:70315]
  beta-D-glucosyl-(1<->1)-N-octadecanoylsphing-4-enine + cholesterol = cholesteryl 3-beta-D-glucoside + N-octadecanoylsphing-4-enine [RHEA:70311]
  beta-D-glucosyl-N-dodecanoylsphing-4-enine + cholesterol = N-dodecanoylsphing-4-enine + cholesteryl 3-beta-D-glucoside [RHEA:70307]
  beta-D-xylosyl-(1<->1')-N-(9Z-octadecenoyl)-sphing-4-enine + cholesterol = cholesteryl 3-beta-D-xyloside + N-(9Z-octadecenoyl)-sphing-4-enine [RHEA:70251]
Member: glucosylceramidase (EC 3.2.1.45); galactosylceramidase (EC 3.2.1.46). Genes: Gba_0 (SPITYR_R04926, A0A7L0CK95)
  a beta-D-glucosyl-(1<->1')-N-acylsphing-4-enine + H2O = an N-acylsphing-4-enine + D-glucose [RHEA:13269]
  cholesteryl 3-beta-D-glucoside + H2O = cholesterol + D-glucose [RHEA:11956]
  a beta-D-glucosyl-(1<->1')-N-acylsphing-4-enine + cholesterol = cholesteryl 3-beta-D-glucoside + an N-acylsphing-4-enine [RHEA:58264]
  a beta-D-galactosyl-(1<->1')-N-acylsphing-4-enine + H2O = D-galactose + an N-acylsphing-4-enine [RHEA:14297]
  1-(beta-D-galactosyl)-N-dodecanoylsphing-4-enine + cholesterol = cholesteryl 3-beta-D-galactoside + N-dodecanoylsphing-4-enine [RHEA:70255]
  a beta-D-galactosyl-(1<->1')-N-acylsphing-4-enine + cholesterol = cholesteryl 3-beta-D-galactoside + an N-acylsphing-4-enine [RHEA:70235]
  beta-D-glucosyl-N-(9Z-octadecenoyl)-sphing-4E-enine + cholesterol = N-(9Z-octadecenoyl)-sphing-4-enine + cholesteryl 3-beta-D-glucoside [RHEA:58324]
  beta-D-glucosyl-N-dodecanoylsphing-4-enine + cholesterol = N-dodecanoylsphing-4-enine + cholesteryl 3-beta-D-glucoside [RHEA:70307]
  beta-D-glucosyl-N-octanoylsphing-4E-enine + cholesterol = N-octanoylsphing-4-enine + cholesteryl 3-beta-D-glucoside [RHEA:70303]
  beta-D-glucosyl-(1<->1')-N-(15Z-tetracosenoyl)-sphing-4-enine + cholesterol = N-(15Z-tetracosenoyl)-sphing-4-enine + cholesteryl 3-beta-D-glucoside [RHEA:70315]
  beta-D-glucosyl-(1<->1)-N-octadecanoylsphing-4-enine + cholesterol = cholesteryl 3-beta-D-glucoside + N-octadecanoylsphing-4-enine [RHEA:70311]
  a beta-D-xylosyl-(1<->1')-N-acylsphing-4-enine + cholesterol = cholesteryl 3-beta-D-xyloside + an N-acylsphing-4-enine [RHEA:70239]
  beta-D-xylosyl-(1<->1')-N-(9Z-octadecenoyl)-sphing-4-enine + cholesterol = cholesteryl 3-beta-D-xyloside + N-(9Z-octadecenoyl)-sphing-4-enine [RHEA:70251]
Member: glucosylceramidase (EC 3.2.1.45); galactosylceramidase (EC 3.2.1.46). Genes: Gba_1 (SPITYR_R04930, A0A7L0CBF6)
  a beta-D-glucosyl-(1<->1')-N-acylsphing-4-enine + H2O = an N-acylsphing-4-enine + D-glucose [RHEA:13269]
  a beta-D-glucosyl-(1<->1')-N-acylsphing-4-enine + cholesterol = cholesteryl 3-beta-D-glucoside + an N-acylsphing-4-enine [RHEA:58264]
  a beta-D-galactosyl-(1<->1')-N-acylsphing-4-enine + H2O = D-galactose + an N-acylsphing-4-enine [RHEA:14297]
  a beta-D-galactosyl-(1<->1')-N-acylsphing-4-enine + cholesterol = cholesteryl 3-beta-D-galactoside + an N-acylsphing-4-enine [RHEA:70235]
  beta-D-glucosyl-N-(9Z-octadecenoyl)-sphing-4E-enine + cholesterol = N-(9Z-octadecenoyl)-sphing-4-enine + cholesteryl 3-beta-D-glucoside [RHEA:58324]
  1-(beta-D-galactosyl)-N-dodecanoylsphing-4-enine + cholesterol = cholesteryl 3-beta-D-galactoside + N-dodecanoylsphing-4-enine [RHEA:70255]
  cholesteryl 3-beta-D-glucoside + H2O = cholesterol + D-glucose [RHEA:11956]
  beta-D-glucosyl-N-octanoylsphing-4E-enine + cholesterol = N-octanoylsphing-4-enine + cholesteryl 3-beta-D-glucoside [RHEA:70303]
  beta-D-glucosyl-(1<->1')-N-(15Z-tetracosenoyl)-sphing-4-enine + cholesterol = N-(15Z-tetracosenoyl)-sphing-4-enine + cholesteryl 3-beta-D-glucoside [RHEA:70315]
  beta-D-glucosyl-N-dodecanoylsphing-4-enine + cholesterol = N-dodecanoylsphing-4-enine + cholesteryl 3-beta-D-glucoside [RHEA:70307]
  beta-D-xylosyl-(1<->1')-N-(9Z-octadecenoyl)-sphing-4-enine + cholesterol = cholesteryl 3-beta-D-xyloside + N-(9Z-octadecenoyl)-sphing-4-enine [RHEA:70251]
  a beta-D-xylosyl-(1<->1')-N-acylsphing-4-enine + cholesterol = cholesteryl 3-beta-D-xyloside + an N-acylsphing-4-enine [RHEA:70239]
  beta-D-glucosyl-(1<->1)-N-octadecanoylsphing-4-enine + cholesterol = cholesteryl 3-beta-D-glucoside + N-octadecanoylsphing-4-enine [RHEA:70311]
Member: adrenodoxin-NADP(+) reductase (EC 1.18.1.6). Genes: Fdxr (SPITYR_R06009, A0A7L0BDJ7)
  2 reduced [adrenodoxin] + NADP(+) + H(+) = 2 oxidized [adrenodoxin] + NADPH [RHEA:42312]
Other members. Genes: Star (SPITYR_R03210, A0A7L0BIR0)

Pathway: cholesterol metabolism (steroid metabolism) in Spizaetus tyrannus.
